Organism: Digitaria exilis
Source: MapMan bin assignment (PLAZA 5.0)

Auxiliary factor (4):
Dexi3A01G0001430, Dexi8A01G0001450, Dexi8B01G0001330, Dexi3B01G0001560

MCM8-9 auxiliary complex (2):
Dexi4A01G0008350, Dexi4B01G0008710

CDC45-recruitment factor (2):
Dexi2A01G0024490, Dexi2B01G0023210

Replicated checkpoint protein (4):
Dexi9B01G0036960, Dexi2B01G0036300, Dexi2A01G0037290, Dexi9A01G0038030

GINS fork maintenance complex (11):
Dexi3A01G0022090, Dexi3A01G0020740, Dexi2A01G0037490, Dexi9A01G0044600, Dexi9B01G0043860, Dexi5B01G0003050, Dexi2B01G0036510, Dexi6A01G0009800, Dexi3B01G0021270, Dexi6B01G0008640, Dexi3B01G0022800

MapMan bin: Cell cycle organisation > DNA replication > initiation
Identifier: 13.2.2
Parent bin: Cell cycle organisation > DNA replication
Child terms with annotated genes: Cell cycle organisation > DNA replication > initiation > auxiliary factor (CDC45) (4); Cell cycle organisation > DNA replication > initiation > MCM8-9 auxiliary complex (2); Cell cycle organisation > DNA replication > initiation > CDC45-recruitment factor (MCM10) (2); Cell cycle organisation > DNA replication > initiation > replicated DNA checkpoint protein (TopBP1) (4); Cell cycle organisation > DNA replication > initiation > GINS DNA replication fork maintenance complex (11)
